Phospholipase D signaling pathway - Delphinus delphis (saddleback dolphin)
KEGG pathway ddp04072
Organism: Delphinus delphis (saddleback dolphin) (Eukaryotes > Animals > Mammals > Artiodactyla)
Projected from a reference pathway through KEGG orthologs, so not all of it need apply to this organism.
Class: Environmental Information Processing > Signal transduction

[Interactions and regulation (reference wiring, genes placed by orthology)]
- EGF activates EGFR group (EGFR, PDGFRA, PDGFRB, KIT, INSR).
- EGFR group activates GRB2, SHC1 group (SHC1, SHC2, SHC3, SHC4), GAB1/GAB2, PTPN11/132425974 [PTPN11] and PIK3CA group (PIK3CA, PIK3CB, PIK3CD, PIK3R3, PIK3R2, PIK3R1).
- SHC1 group activates SOS2/SOS1/132422317 [SOS].
- SOS2/SOS1/132422317 [SOS] activates HRAS group (HRAS, KRAS, NRAS, MRAS, RRAS, RRAS2, 132422776 [HRAS]).
- HRAS group activates RALGDS.
- RALGDS activates RALA/RALB.
- RALA/RALB activates PLD2/PLD1.
- PLD2/PLD1 activates Phosphatidate.
- Phosphatidate activates MTOR, SPHK1/SPHK2, RAF1 and PIP5K1C/PIP5K1B/PIP5K1A.
- RAF1 activates MAP2K1/MAP2K2 by phosphorylation.
- MAP2K1/MAP2K2 activates MAPK1/MAPK3 by phosphorylation.
- SPHK1/SPHK2 activates Sphingosine 1-phosphate.
- PIP5K1C/PIP5K1B/PIP5K1A activates 1-Phosphatidyl-D-myo-inositol 4,5-bisphosphate.
- 1-Phosphatidyl-D-myo-inositol 4,5-bisphosphate activates PLD2/PLD1.
- GRB2 activates SOS2/SOS1/132422317 [SOS].
- PTPN11/132425974 [PTPN11] activates SOS2/SOS1/132422317 [SOS].
- GAB1/GAB2 activates SOS2/SOS1/132422317 [SOS].
- PIK3CA group activates Phosphatidylinositol-3,4,5-trisphosphate.
- Phosphatidylinositol-3,4,5-trisphosphate activates AKT3/AKT2/AKT1, ARF1/ARF6/132414886 [ARF1_2] and RHOA.
- AKT3/AKT2/AKT1 inhibits TSC1/TSC2 by phosphorylation.
- TSC1/TSC2 inhibits RHEB.
- RHEB activates MTOR.
- RHOA activates PLD2/PLD1.
- ARF1/ARF6/132414886 [ARF1_2] activates PLD2/PLD1.
- PDGFA group (PDGFA, PDGFB, PDGFC, PDGFD) activates EGFR group.
- KITLG activates EGFR group.
- INS activates EGFR group.
- PLCG1/PLCG2 activates D-myo-Inositol 1,4,5-trisphosphate and Diacylglycerol.
- Diacylglycerol activates PRKCA.
- PRKCA activates PLD2/PLD1.
- F2 activates AGTR1 group (AGTR1, F2R, GRM1, GRM2, GRM3, GRM4, GRM5, GRM6, GRM7, GRM8, AVPR1A, AVPR1B, LPAR1, LPAR2, LPAR3, LPAR4, LPAR5, LPAR6, PTGFR, 132434798 [GRM7], 132428375 [CXCR1], 132428012 [CXCR2]).
- AGTR1 group indirectly activates PLCB2 group (PLCB2, PLCB3, PLCB1, PLCB4).
- AGTR1 group activates GNA12, GNA13 and GNAS/132438430 [GNAS].
- GNA12 activates PTK2B.
- PTK2B activates RHOA.
- PLCB2 group activates Diacylglycerol.
- GNAS/132438430 [GNAS] activates ADCY1 group (ADCY1, ADCY2, ADCY3, ADCY4, ADCY5, ADCY6, ADCY7, ADCY8, ADCY9).
- ADCY1 group activates 3',5'-Cyclic AMP.
- 3',5'-Cyclic AMP activates RAPGEF3/RAPGEF4.
- RAPGEF3/RAPGEF4 activates RRAS/RRAS2.
- RRAS/RRAS2 activates PLD2/PLD1.
- GNA13 activates PIK3CG/PIK3R6/PIK3R5.
- PIK3CG/PIK3R6/PIK3R5 activates Phosphatidylinositol-3,4,5-trisphosphate.
- Phosphatidylinositol-3,4,5-trisphosphate activates CYTH1 group (CYTH1, CYTH2, CYTH4, CYTH3).
- CYTH1 group activates ARF1/132414886 [ARF1_2].
- ARF1/132414886 [ARF1_2] activates PLD2/PLD1.
- AGT activates AGTR1 group.
- 132421205 [IGH] activates FCER1A/FCER1G/132429224 [MS4A2].
- FCER1A/FCER1G/132429224 [MS4A2] activates FYN and SYK.
- FYN activates GAB2 by phosphorylation.
- GAB2 activates PIK3CA group.
- SYK activates GAB2 by phosphorylation.
- AVP activates AGTR1 group.
- Prostaglandin F2alpha activates AGTR1 group.
- 1-Acyl-sn-glycerol 3-phosphate activates AGTR1 group.
- L-Glutamate activates AGTR1 group.
- CXCL8 activates AGTR1 group.

[Genes]
- PIP5K1C (132422602): (RefSeq) phosphatidylinositol 4-phosphate 5-kinase type-1 gamma isoform X1 [K00889; EC 2.7.1.68]
- PIP5K1B (132427319): (RefSeq) phosphatidylinositol 4-phosphate 5-kinase type-1 beta isoform X1 [K00889; EC 2.7.1.68]
- PIP5K1A (132436786): (RefSeq) phosphatidylinositol 4-phosphate 5-kinase type-1 alpha isoform X1 [K00889; EC 2.7.1.68]
- DGKH (132413502): (RefSeq) diacylglycerol kinase eta isoform X1 [K00901; EC 2.7.1.107]
- DGKE (132414171): (RefSeq) diacylglycerol kinase epsilon isoform X1 [K00901; EC 2.7.1.107]
- DGKK (132418359): (RefSeq) diacylglycerol kinase kappa [K00901; EC 2.7.1.107]
- DGKG (132424852): (RefSeq) diacylglycerol kinase gamma isoform X2 [K00901; EC 2.7.1.107]
- DGKQ (132426227): (RefSeq) diacylglycerol kinase theta isoform X1 [K00901; EC 2.7.1.107]
- DGKD (132428289): (RefSeq) diacylglycerol kinase delta isoform X1 [K00901; EC 2.7.1.107]
- DGKZ (132429897): (RefSeq) diacylglycerol kinase zeta isoform X1 [K00901; EC 2.7.1.107]
- DGKI (132430779): (RefSeq) diacylglycerol kinase iota isoform X1 [K00901; EC 2.7.1.107]
- DGKB (132431007): (RefSeq) diacylglycerol kinase beta [K00901; EC 2.7.1.107]
- DGKA (132434583): (RefSeq) diacylglycerol kinase alpha isoform X1 [K00901; EC 2.7.1.107]
- PIK3CA (132424916): (RefSeq) phosphatidylinositol 4,5-bisphosphate 3-kinase catalytic subunit alpha isoform [K00922; EC 2.7.1.153]
- PIK3CB (132425021): (RefSeq) phosphatidylinositol 4,5-bisphosphate 3-kinase catalytic subunit beta isoform [K00922; EC 2.7.1.153]
- PIK3CD (132426919): (RefSeq) phosphatidylinositol 4,5-bisphosphate 3-kinase catalytic subunit delta isoform [K00922; EC 2.7.1.153]
- PLPP2 (132421694): (RefSeq) phospholipid phosphatase 2 isoform X1 [K01080; EC 3.1.3.4, 3.1.3.113, 3.1.3.114, 3.1.3.115]
- PLPP1 (132423580): (RefSeq) phospholipid phosphatase 1 isoform X1 [K01080; EC 3.1.3.4, 3.1.3.113, 3.1.3.114, 3.1.3.115]
- PLPP3 (132432391): (RefSeq) phospholipid phosphatase 3 [K01080; EC 3.1.3.4, 3.1.3.113, 3.1.3.114, 3.1.3.115]
- PLD2 (132414350): (RefSeq) phospholipase D2 [K01115; EC 3.1.4.4]
- PLD1 (132424930): (RefSeq) phospholipase D1 isoform X1 [K01115; EC 3.1.4.4]
- PLCG1 (132437548): (RefSeq) 1-phosphatidylinositol 4,5-bisphosphate phosphodiesterase gamma-1 isoform X1 [K01116; EC 3.1.4.11]
- F2 (132429910): (RefSeq) prothrombin [K01313; EC 3.4.21.5]
- DNM3 (132423591): (RefSeq) dynamin-3 isoform X1 [K01528; EC 3.6.5.5]
- DNM1 (132427037): (RefSeq) dynamin-1 isoform X1 [K01528; EC 3.6.5.5]
- PIK3R3 (132420358): phosphoinositide-3-kinase regulatory subunit alpha/beta/delta [K02649]
- PIK3R2 (132422912): phosphoinositide-3-kinase regulatory subunit alpha/beta/delta [K02649]
- PIK3R1 (132423528): phosphoinositide-3-kinase regulatory subunit alpha/beta/delta [K02649]
- PRKCA (132414178): (RefSeq) protein kinase C alpha type [K02677; EC 2.7.11.13]
- 132422776: GTPase HRas [K02833]
- HRAS (132430204): GTPase HRas [K02833]
- SOS2 (132420292): son of sevenless [K03099]
- 132422317: son of sevenless [K03099]
- SOS1 (132434967): son of sevenless [K03099]
- F2R (132423487): coagulation factor II (thrombin) receptor [K03914]
- AGTR1 (132425054): angiotensin II receptor type 1 [K04166]
- 132428375: C-X-C chemokine receptor type 1 [K04175]
- AVPR1A (132434603): arginine vasopressin receptor 1A [K04226]
- AVPR1B (132424466): arginine vasopressin receptor 1B [K04227]
- PTGFR (132421061): prostaglandin F receptor [K04262]
- LPAR6 (132413942): lysophosphatidic acid receptor 6 [K04273]
- LPAR4 (132418324): lysophosphatidic acid receptor 4 [K04275]
- LPAR1 (132426545): lysophosphatidic acid receptor 1 [K04289]
- LPAR2 (132421822): lysophosphatidic acid receptor 2 [K04291]
- LPAR3 (132421094): lysophosphatidic acid receptor 3 [K04294]
- GNA12 (132438375): guanine nucleotide-binding protein subunit alpha-12 [K04346]
- RAPGEF4 (132428554): Rap guanine nucleotide exchange factor 4 [K04351]
- EGF (132426110): epidermal growth factor [K04357]
- PDGFA (132438917): platelet-derived growth factor subunit A [K04359]
- EGFR (132430855): (RefSeq) epidermal growth factor receptor isoform X1 [K04361; EC 2.7.10.1]
- PDGFRA (132425971): (RefSeq) platelet-derived growth factor receptor alpha [K04363; EC 2.7.10.1]
- GRB2 (132414414): growth factor receptor-bound protein 2 [K04364]
- RAF1 (132432526): (RefSeq) RAF proto-oncogene serine/threonine-protein kinase [K04366; EC 2.7.11.1]
- MAP2K1 (132420885): (RefSeq) dual specificity mitogen-activated protein kinase kinase 1 [K04368; EC 2.7.12.2]
- MAP2K2 (132422634): (RefSeq) dual specificity mitogen-activated protein kinase kinase 2 [K04369; EC 2.7.12.2]
- MAPK1 (132436061): (RefSeq) mitogen-activated protein kinase 1 isoform X1 [K04371; EC 2.7.11.24]
- MAPK3 (132438124): (RefSeq) mitogen-activated protein kinase 3 [K04371; EC 2.7.11.24]
- AKT3 (132414392): (RefSeq) RAC-gamma serine/threonine-protein kinase isoform X1 [K04456; EC 2.7.11.1]
- AKT2 (132416502): (RefSeq) RAC-beta serine/threonine-protein kinase [K04456; EC 2.7.11.1]
- AKT1 (132419946): (RefSeq) RAC-alpha serine/threonine-protein kinase isoform X1 [K04456; EC 2.7.11.1]
- RHOA (132432289): Ras homolog gene family, member A [K04513]
- INS (132430174): insulin [K04526]
- INSR (132422701): (RefSeq) insulin receptor isoform X1 [K04527; EC 2.7.10.1]
- GRM1 (132437232): metabotropic glutamate receptor 1 [K04603]
- GRM5 (132429611): metabotropic glutamate receptor 5 [K04604]
- GRM2 (132431691): metabotropic glutamate receptor 2 [K04605]
- GRM3 (132430964): metabotropic glutamate receptor 3 [K04606]
- GRM4 (132431569): metabotropic glutamate receptor 4 [K04607]
- GRM6 (132422350): metabotropic glutamate receptor 6 [K04608]
- GRM7 (132432473): metabotropic glutamate receptor 7 [K04609]
- 132434798: metabotropic glutamate receptor 7 [K04609]
- GRM8 (132430741): metabotropic glutamate receptor 8 [K04610]
- 132438430: guanine nucleotide-binding protein G(s) subunit alpha [K04632]
- GNAS (132438972): guanine nucleotide-binding protein G(s) subunit alpha [K04632]
- GNA13 (132414519): guanine nucleotide-binding protein subunit alpha-13 [K04639]
- SPHK1 (132414138): (RefSeq) sphingosine kinase 1 isoform X1 [K04718; EC 2.7.1.91]
- SPHK2 (132416812): (RefSeq) sphingosine kinase 2 isoform X1 [K04718; EC 2.7.1.91]
- 132428012: C-X-C chemokine receptor type 2 [K05050]
- PDGFRB (132423151): (RefSeq) platelet-derived growth factor receptor beta isoform X1 [K05089; EC 2.7.10.1]
- KIT (132425450): (RefSeq) mast/stem cell growth factor receptor Kit [K05091; EC 2.7.10.1]
- AVP (132438611): arginine vasopressin [K05242]
- PDGFC (132425261): platelet derived growth factor C/D [K05450]
- PDGFD (132428990): platelet derived growth factor C/D [K05450]
- KITLG (132433932): KIT ligand [K05461]
- FYN (132436982): (RefSeq) tyrosine-protein kinase Fyn isoform X1 [K05703; EC 2.7.10.2]
- SYK (132427518): (RefSeq) tyrosine-protein kinase SYK isoform X1 [K05855; EC 2.7.10.2]
- PLCB2 (132420504): (RefSeq) 1-phosphatidylinositol 4,5-bisphosphate phosphodiesterase beta-2 isoform X2 [K05858; EC 3.1.4.11]
- PLCB3 (132430028): (RefSeq) 1-phosphatidylinositol 4,5-bisphosphate phosphodiesterase beta-3 isoform X1 [K05858; EC 3.1.4.11]
- PLCB1 (132437790): (RefSeq) 1-phosphatidylinositol 4,5-bisphosphate phosphodiesterase beta-1 isoform X1 [K05858; EC 3.1.4.11]
- PLCB4 (132437791): (RefSeq) 1-phosphatidylinositol 4,5-bisphosphate phosphodiesterase beta-4 [K05858; EC 3.1.4.11]
- PLCG2 (132415852): (RefSeq) 1-phosphatidylinositol 4,5-bisphosphate phosphodiesterase gamma-2 [K05859; EC 3.1.4.11]
- PTK2B (132427568): (RefSeq) protein-tyrosine kinase 2-beta isoform X1 [K05871; EC 2.7.10.2]
- SHC1 (132437556): SHC-transforming protein 1 [K06279]
- 132421205: immunoglobulin heavy chain [K06856]
- MTOR (132427114): (RefSeq) serine/threonine-protein kinase mTOR [K07203; EC 2.7.11.1]
- TSC1 (132426972): tuberous sclerosis 1 [K07206]
- TSC2 (132437916): tuberous sclerosis 2 [K07207]
- RHEB (132431313): Ras homolog enriched in brain [K07208]
- 132425974: tyrosine-protein phosphatase non-receptor type 11-like [K07293; EC 3.1.3.48]
- PTPN11 (132435914): (RefSeq) tyrosine-protein phosphatase non-receptor type 11 isoform X1 [K07293; EC 3.1.3.48]
- KRAS (132433553): GTPase KRas [K07827]
- NRAS (132435506): GTPase NRas [K07828]
- RRAS (132416866): Ras-related protein R-Ras [K07829]
- RRAS2 (132429793): Ras-related protein R-Ras2 [K07830]
- MRAS (132425018): Ras-related protein M-Ras [K07831]
- RALA (132430902): Ras-related protein Ral-A [K07834]
- RALB (132428734): Ras-related protein Ral-B [K07835]
- 132414886: ADP-ribosylation factor 1/2 [K07937]
- ARF1 (132422981): ADP-ribosylation factor 1/2 [K07937]
- ARF6 (132420296): ADP-ribosylation factor 6 [K07941]
- FCER1G (132438735): high affinity immunoglobulin epsilon receptor subunit gamma [K07983]
- RAPGEF3 (132433627): Rap guanine nucleotide exchange factor 3 [K08014]
- ADCY1 (132430871): (RefSeq) adenylate cyclase type 1 [K08041; EC 4.6.1.1]
- ADCY2 (132423685): (RefSeq) adenylate cyclase type 2 [K08042; EC 4.6.1.1]
- ADCY3 (132435075): (RefSeq) adenylate cyclase type 3 [K08043; EC 4.6.1.1]
- ADCY4 (132420380): (RefSeq) adenylate cyclase type 4 [K08044; EC 4.6.1.1]
- ADCY5 (132424748): (RefSeq) adenylate cyclase type 5 [K08045; EC 4.6.1.1]
- ADCY6 (132433638): (RefSeq) adenylate cyclase type 6 [K08046; EC 4.6.1.1]
- ADCY7 (132417260): (RefSeq) adenylate cyclase type 7 [K08047; EC 4.6.1.1]
- ADCY8 (132440384): (RefSeq) adenylate cyclase type 8 [K08048; EC 4.6.1.1]
- ADCY9 (132437968): (RefSeq) adenylate cyclase type 9 [K08049; EC 4.6.1.1]
- FCER1A (132438296): high affinity immunoglobulin epsilon receptor subunit alpha [K08089]
- 132429224: high affinity immunoglobulin epsilon receptor subunit beta [K08090]
- GAB2 (132429048): GRB2-associated-binding protein 2 [K08091]
- LPAR5 (132434396): lysophosphatidic acid receptor 5 [K08390]
- RALGDS (132426967): ral guanine nucleotide dissociation stimulator [K08732]
- GAB1 (132425791): GRB2-associated-binding protein 1 [K09593]
- AGT (132440067): angiotensinogen [K09821]
- CXCL8 (132425411): interleukin-8 [K10030]
- AGPAT2 (132426917): (RefSeq) 1-acyl-sn-glycerol-3-phosphate acyltransferase beta [K13509; EC 2.3.1.51]
- AGPAT1 (132432595): (RefSeq) 1-acyl-sn-glycerol-3-phosphate acyltransferase alpha [K13509; EC 2.3.1.51]
- AGPAT3 (132424520): (RefSeq) 1-acyl-sn-glycerol-3-phosphate acyltransferase gamma isoform X1 [K13523; EC 2.3.1.51, 2.3.1.-]
- PLA2G4E (132419669): (RefSeq) cytosolic phospholipase A2 epsilon [K16342; EC 3.1.1.4]
- PLA2G4D (132419670): (RefSeq) cytosolic phospholipase A2 delta [K16342; EC 3.1.1.4]
- PLA2G4F (132419671): (RefSeq) cytosolic phospholipase A2 zeta [K16342; EC 3.1.1.4]
- PLA2G4B (132420543): (RefSeq) cytosolic phospholipase A2 beta isoform X1 [K16342; EC 3.1.1.4]
- PLA2G4A (132424090): (RefSeq) cytosolic phospholipase A2 isoform X1 [K16342; EC 3.1.1.4]
- PDGFB (132433343): platelet-derived growth factor subunit B [K17386]
- SHC2 (132422522): SHC-transforming protein 2 [K17447]
- SHC3 (132426750): SHC-transforming protein 3 [K17448]
- SHC4 (132420612): SHC-transforming protein 4 [K17449]
- CYTH1 (132415182): cytohesin [K18441]
- CYTH2 (132417091): cytohesin [K18441]
- CYTH4 (132434055): cytohesin [K18441]
- CYTH3 (132438356): cytohesin [K18441]
- AGPAT5 (132417678): (RefSeq) 1-acyl-sn-glycerol-3-phosphate acyltransferase epsilon isoform X1 [K19007; EC 2.3.1.51]
- PIK3CG (132430603): (RefSeq) phosphatidylinositol 4,5-bisphosphate 3-kinase catalytic subunit gamma isoform isoform X1 [K21289; EC 2.7.1.153]
- PIK3R6 (132414053): phosphoinositide-3-kinase regulatory subunit 5/6 [K21290]
- PIK3R5 (132415064): phosphoinositide-3-kinase regulatory subunit 5/6 [K21290]
- DNM2 (132422769): (RefSeq) dynamin-2 isoform X1 [K23484; EC 3.6.5.5]
